AGORA2 Streptococcus mitis ATCC 6249: Vitamin B6 metabolism
Organism: Streptococcus mitis ATCC 6249
6 reactions and 8 genes.

1. 4-Hydroxy-L-threonine synthase (4HTHRS), EC 4.2.3.1
   H2O + O-Phospho-4-hydroxy-L-threonine -> 4-Hydroxy-L-threonine + phosphate  (cytosol)
   Genes: WP_000177113.1 or HMPREF8571_RS10855
   MetaNetX MNXR239

2. Erythrose 4-phosphate dehydrogenase (E4PD), EC 1.2.1.72
   D-Erythrose 4-phosphate + H2O + NAD+ <-> 4-Phospho-D-erythronate + 2 H+ + NADH  (cytosol)
   Genes: 864567.3.250.peg
   MetaNetX MNXR1822

3. Pyridoxine biosynthesis glutamine amidotransferase (PLPS), EC 2.4.2.-
   Glyceraldehyde 3-phosphate + L-glutamine + D-ribulose 5-phosphate(2-) -> L-glutamate + 3 H2O + H+ + phosphate + Pyridoxal 5-phosphate  (cytosol)
   Genes: HMPREF8571_RS05740 or HMPREF8571_RS05735
   MetaNetX MNXR79873

4. Pyridoxamine Kinase (PYDAMK), EC 2.7.1.35
   ATP + Pyridoxamine -> ADP + H+ + Pyridoxamine 5-phosphate  (cytosol)
   Genes: WP_000692404.1 or HMPREF8571_RS08250
   Rhea 25107; KEGG R02493; MetaNetX MNXR103357

5. Pyridoxal Kinase (PYDXK), EC 2.7.1.35
   ATP + Pyridoxal -> ADP + H+ + Pyridoxal 5-phosphate  (cytosol)
   Genes: 864567.3.805_12.peg
   Rhea 10227; KEGG R00174; MetaNetX MNXR103361

6. Pyridoxine Kinase (PYDXNK), EC 2.7.1.35
   ATP + Pyridoxine -> ADP + H+ + Pyridoxine 5-phosphate  (cytosol)
   Genes: HMPREF8571_RS08250 or WP_000692404.1
   Rhea 25111; KEGG R01909; MetaNetX MNXR103362

Genes: WP_000177113.1, HMPREF8571_RS10855, 864567.3.250.peg, HMPREF8571_RS05740, HMPREF8571_RS05735, WP_000692404.1, HMPREF8571_RS08250, 864567.3.805_12.peg